Mismatch repair - Niabella ginsenosidivorans
KEGG pathway nia03430
Organism: Niabella ginsenosidivorans (Prokaryotes > Bacteria > Bacteroidota > Niabella)
The steps and any description are KEGG's general ones. This genome's genes are matched to them by orthology.
Class: Genetic Information Processing > Replication and repair

Genes
  A8C56_04875: DNA mismatch repair protein MutS [K03555]
  A8C56_05170: DNA mismatch repair protein MutS [K03555]
  A8C56_13965: DNA mismatch repair protein MutS [K07456]
  A8C56_19760: DNA mismatch repair protein MutL [K03572]
  A8C56_00620: ATP-dependent DNA helicase [K03657; EC 5.6.2.4]
  A8C56_18120: DNA helicase UvrD [K03657; EC 5.6.2.4]
  A8C56_17725: single-stranded-DNA-specific exonuclease RecJ [K07462; EC 3.1.-.-]
  A8C56_05650: single-stranded DNA-binding protein [K03111]
  A8C56_12380: hypothetical protein [K03111]
  A8C56_19810: single-stranded DNA-binding protein [K03111]
  A8C56_13295: single-stranded DNA-binding protein [K03111]
  A8C56_14300: DNA polymerase III subunit alpha [K02337; EC 2.7.7.7]
  A8C56_20210: DNA polymerase III subunit beta [K02338; EC 2.7.7.7]
  A8C56_15835: DNA polymerase III, subunit gamma and tau [K02343; EC 2.7.7.7]
  A8C56_09800: DNA polymerase III subunit delta [K02340; EC 2.7.7.7]
  A8C56_22995: hypothetical protein [K02341; EC 2.7.7.7]
  A8C56_15070: DNA polymerase III subunit epsilon [K02342; EC 2.7.7.7]
  A8C56_05865: DNA polymerase III subunit epsilon [K02342; EC 2.7.7.7]
  A8C56_19430: DNA ligase (NAD(+)) LigA [K01972; EC 6.5.1.2]
